Pathway: RNA polymerase - Polycladomyces abyssicola
KEGG pathway pabs03020
Organism: Polycladomyces abyssicola (Prokaryotes > Bacteria > Bacilli > Polycladomyces)
Genes are placed on KEGG's reference pathway by orthology. The organism may not use every step.
Class: Genetic Information Processing > Transcription

## Genes
  rpoB (JIR001_01660): DNA-directed RNA polymerase subunit beta [K03043; EC 2.7.7.6]
  rpoC (JIR001_01670): DNA-directed RNA polymerase subunit beta' [K03046; EC 2.7.7.6]
  rpoA (JIR001_02020): DNA-directed RNA polymerase subunit alpha [K03040; EC 2.7.7.6]
  rpoZ (JIR001_19790): DNA-directed RNA polymerase subunit omega [K03060; EC 2.7.7.6]
  JIR001_30780: hypothetical protein [K03048]
